Organism: Trochodendron aralioides
Source: MapMan bin assignment (PLAZA 5.0)

Genes assigned to this bin (4):
TAR362G0038, TAR365G0310, TAR629G2174, TAR636G3047

MapMan bin: Lipid metabolism > fatty acid biosynthesis > citrate shuttle > cytosolic NAD-dependent malate dehydrogenase
Identifier: 5.1.1.3
Parent bin: Lipid metabolism > fatty acid biosynthesis > citrate shuttle
